# Tryptophan metabolism - Nothoprocta perdicaria (Chilean tinamou)
KEGG pathway npd00380
Organism: Nothoprocta perdicaria (Chilean tinamou) (Eukaryotes > Animals > Birds > Palaeognathae)
Genes are placed on KEGG's reference pathway by orthology. The organism may not use every step.
Class: Metabolism > Amino acid metabolism

Tryptophan metabolism, tryptophan => kynurenine => 2-aminomuconate (module M00038, complete in this genome)
(1) L-Tryptophan => L-Formylkynurenine. L-Tryptophan + Oxygen <=> L-Formylkynurenine (R00678, EC 1.13.11.11, 1.13.11.52). Catalysed by tryptophan 2,3-dioxygenase: TDO2 (112949268); indoleamine 2,3-dioxygenase: IDO2 (112953858).
(2) L-Formylkynurenine => L-Kynurenine. L-Formylkynurenine + H2O <=> Formate + L-Kynurenine (R01959, EC 3.5.1.9). Catalysed by arylformamidase: AFMID (112945277).
(3) L-Kynurenine => 3-Hydroxy-L-kynurenine. L-Kynurenine + Oxygen + NADPH + H+ <=> 3-Hydroxy-L-kynurenine + NADP+ + H2O (R01960, EC 1.14.13.9). Catalysed by kynurenine 3-monooxygenase: KMO (112954887).
(4) 3-Hydroxy-L-kynurenine => 3-Hydroxyanthranilate. 3-Hydroxy-L-kynurenine + H2O <=> 3-Hydroxyanthranilate + L-Alanine (R02668, EC 3.7.1.3). Catalysed by kynureninase: KYNU (112948600).
(5) 3-Hydroxyanthranilate => 2-Amino-3-carboxymuconate semialdehyde. 3-Hydroxyanthranilate + Oxygen <=> 2-Amino-3-carboxymuconate semialdehyde (R02665, EC 1.13.11.6). Catalysed by 3-hydroxyanthranilate 3,4-dioxygenase: HAAO (112953251).
(6) 2-Amino-3-carboxymuconate semialdehyde => 2-Aminomuconate semialdehyde. 2-Amino-3-carboxymuconate semialdehyde <=> 2-Aminomuconate semialdehyde + CO2 (R04323, EC 4.1.1.45). Catalysed by aminocarboxymuconate-semialdehyde decarboxylase: ACMSD (112948627).
(7) 2-Aminomuconate semialdehyde => 2-Aminomuconate. 2-Aminomuconate semialdehyde + NAD+ + H2O <=> 2-Aminomuconate + H+ + NADH (R03889, EC 1.2.1.32). Catalysed by aminomuconate-semialdehyde dehydrogenase: ALDH8A1 (112954935).

Melatonin biosynthesis, animals, tryptophan => serotonin => melatonin (module M00037, complete in this genome)
(1) L-Tryptophan => 5-Hydroxy-L-tryptophan. Tetrahydrobiopterin + L-Tryptophan + Oxygen <=> 5-Hydroxy-L-tryptophan + Dihydrobiopterin + H2O (R01814, EC 1.14.16.4). Catalysed by tryptophan 5-monooxygenase: TPH1 (112951457), TPH2 (112958850).
(2) 5-Hydroxy-L-tryptophan => Serotonin. 5-Hydroxy-L-tryptophan <=> Serotonin + CO2 (R02701, EC 4.1.1.28). Catalysed by aromatic-L-amino-acid/L-tryptophan decarboxylase: DDC (112946516).
(3) Serotonin => N-Acetylserotonin. Acetyl-CoA + Serotonin <=> CoA + N-Acetylserotonin (R02911, EC 2.3.1.87). Catalysed by arylalkylamine N-acetyltransferase: AANAT (112957705).
(4) N-Acetylserotonin => Melatonin. S-Adenosyl-L-methionine + N-Acetylserotonin <=> S-Adenosyl-L-homocysteine + Melatonin (R03130, EC 2.1.1.4). Catalysed by acetylserotonin O-methyltransferase: ASMT (112944022).

Further reactions
- L-Tryptophan => Tryptamine. L-Tryptophan <=> Tryptamine + CO2 (R00685, EC 4.1.1.105, 4.1.1.28). Catalysed by aromatic-L-amino-acid/L-tryptophan decarboxylase: DDC.
- 3-Hydroxyanthranilate => Cinnavalininate. 2 3-Hydroxyanthranilate + 4 Oxygen <=> Cinnavalininate + 2 Superoxide + 2 Hydrogen peroxide + 2 H+ (R02670, EC 1.11.1.6). Catalysed by catalase: CAT (112943474).
- Indole-3-acetaldehyde => Indole-3-acetate. Indole-3-acetaldehyde + NAD+ + H2O <=> Indole-3-acetate + NADH + H+ (R02678, EC 1.2.1.3). Catalysed by aldehyde dehydrogenase (NAD+): ALDH2 (112949384), ALDH3A2 (112954718); aldehyde dehydrogenase family 9 member A1: ALDH9A1 (112950395); aldehyde dehydrogenase family 7 member A1: ALDH7A1 (112953492).
- L-Formylkynurenine => Formylanthranilate. L-Formylkynurenine + H2O <=> Formylanthranilate + L-Alanine (R03936, EC 3.7.1.3). Catalysed by kynureninase: KYNU.
- Formylanthranilate => Anthranilate. Formylanthranilate + H2O <=> Formate + Anthranilate (R00988, EC 3.5.1.9). Catalysed by arylformamidase: AFMID.
- L-Kynurenine => Anthranilate. L-Kynurenine + H2O <=> Anthranilate + L-Alanine (R00987, EC 3.7.1.3). Catalysed by kynureninase: KYNU.
- L-Kynurenine => 4-(2-Aminophenyl)-2,4-dioxobutanoate. L-Kynurenine + 2-Oxoglutarate <=> 4-(2-Aminophenyl)-2,4-dioxobutanoate + L-Glutamate (R01956, EC 2.6.1.7). Catalysed by kynurenine---oxoglutarate transaminase / cysteine-S-conjugate beta-lyase / glutamine---phenylpyruvate transaminase: KYAT3 (112946144), KYAT1 (112956011); kynurenine/2-aminoadipate aminotransferase: AADAT (112955399).
- 3-Hydroxy-L-kynurenine => 4-(2-Amino-3-hydroxyphenyl)-2,4-dioxobutanoate. 3-Hydroxy-L-kynurenine + 2-Oxoglutarate <=> 4-(2-Amino-3-hydroxyphenyl)-2,4-dioxobutanoate + L-Glutamate (R04171, EC 2.6.1.7). Catalysed by kynurenine---oxoglutarate transaminase / cysteine-S-conjugate beta-lyase / glutamine---phenylpyruvate transaminase: KYAT3, KYAT1; kynurenine/2-aminoadipate aminotransferase: AADAT.
- 3-Hydroxykynurenamine => 4,8-Dihydroxyquinoline. 3-Hydroxykynurenamine + Oxygen <=> 4,8-Dihydroxyquinoline + Ammonia + Hydrogen peroxide (R04907, EC 1.4.3.4). Catalysed by monoamine oxidase: 112951344, 112951345.
- 2-Oxoadipate => Glutaryl-CoA. 2-Oxoadipate + CoA + NAD+ <=> Glutaryl-CoA + CO2 + NADH + H+ (R01933, EC 1.2.1.-). Catalysed by dihydrolipoyl dehydrogenase: DLD (112953330); 2-oxoglutarate dehydrogenase E2 component (dihydrolipoamide succinyltransferase): DLST (112958055); 2-oxoadipate dehydrogenase E1 component: DHTKD1 (112942383).
- Glutaryl-CoA => Crotonoyl-CoA. Glutaryl-CoA + Electron-transferring flavoprotein <=> Crotonoyl-CoA + Reduced electron-transferring flavoprotein + CO2 (R02488, EC 1.3.8.6). Catalysed by glutaryl-CoA dehydrogenase: GCDH (112955509).
- Crotonoyl-CoA => (S)-3-Hydroxybutanoyl-CoA. (S)-3-Hydroxybutanoyl-CoA <=> Crotonoyl-CoA + H2O (R03026, EC 4.2.1.17). Catalysed by enoyl-CoA hydratase: ECHS1 (112948446); enoyl-CoA hydratase / 3-hydroxyacyl-CoA dehydrogenase / 3,2-trans-enoyl-CoA isomerase: EHHADH (112946774); enoyl-CoA hydratase / long-chain 3-hydroxyacyl-CoA dehydrogenase: HADHA (112956290).
- (S)-3-Hydroxybutanoyl-CoA => Acetoacetyl-CoA. (S)-3-Hydroxybutanoyl-CoA + NAD+ <=> Acetoacetyl-CoA + NADH + H+ (R01975, EC 1.1.1.35). Catalysed by 3-hydroxyacyl-CoA dehydrogenase: HADH (112957319); enoyl-CoA hydratase / 3-hydroxyacyl-CoA dehydrogenase / 3,2-trans-enoyl-CoA isomerase: EHHADH.
- Acetoacetyl-CoA => Acetyl-CoA. 2 Acetyl-CoA <=> CoA + Acetoacetyl-CoA (R00238, EC 2.3.1.9). Catalysed by acetyl-CoA C-acetyltransferase: ACAT1 (112943766), ACAT2 (112951966).
- 5-Hydroxy-L-tryptophan => 5-Hydroxy-N-formylkynurenine. 5-Hydroxy-L-tryptophan + Oxygen <=> 5-Hydroxy-N-formylkynurenine (R02702, EC 1.13.11.52). Catalysed by indoleamine 2,3-dioxygenase: IDO2.
- 5-Hydroxy-N-formylkynurenine => 5-Hydroxykynurenine. 5-Hydroxy-N-formylkynurenine + H2O <=> 5-Hydroxykynurenine + Formate (R04911, EC 3.5.1.9). Catalysed by arylformamidase: AFMID.
- 5-Hydroxykynurenine => 5-Hydroxykynurenamine. 5-Hydroxykynurenamine + CO2 <=> 5-Hydroxykynurenine (R04909, EC 4.1.1.28). Catalysed by aromatic-L-amino-acid/L-tryptophan decarboxylase: DDC.
- 5-Hydroxykynurenamine => 4,6-Dihydroxyquinoline. 5-Hydroxykynurenamine + H2O + Oxygen <=> 4,6-Dihydroxyquinoline + Ammonia + Hydrogen peroxide + H2O (R04908, EC 1.4.3.4). Catalysed by monoamine oxidase: 112951344, 112951345.
- Serotonin => 5-Hydroxyindoleacetaldehyde. Serotonin + H2O + Oxygen <=> 5-Hydroxyindoleacetaldehyde + Ammonia + Hydrogen peroxide (R02908, EC 1.4.3.4). Catalysed by monoamine oxidase: 112951344, 112951345.
- 5-Hydroxyindoleacetaldehyde => 5-Hydroxyindoleacetate. 5-Hydroxyindoleacetaldehyde + NAD+ + H2O <=> 5-Hydroxyindoleacetate + H+ + NADH (R04903, EC 1.2.1.3). Catalysed by aldehyde dehydrogenase (NAD+): ALDH2, ALDH3A2; aldehyde dehydrogenase family 9 member A1: ALDH9A1; aldehyde dehydrogenase family 7 member A1: ALDH7A1.
- 5-Hydroxyindoleacetate => 5-Methoxyindoleacetate. S-Adenosyl-L-methionine + 5-Hydroxyindoleacetate <=> S-Adenosyl-L-homocysteine + 5-Methoxyindoleacetate (R04905, EC 2.1.1.4). Catalysed by acetylserotonin O-methyltransferase: ASMT.
- 5-Hydroxyindoleacetaldehyde => 5-Hydroxyindoleacetate. 5-Hydroxyindoleacetaldehyde + Oxygen + H2O <=> 5-Hydroxyindoleacetate + Hydrogen peroxide (R04904, EC 1.2.3.1). Catalysed by aldehyde oxidase: 112955066, 112955438.
- Serotonin => Formyl-5-hydroxykynurenamine. Serotonin + Oxygen <=> Formyl-5-hydroxykynurenamine (R02909, EC 1.13.11.52). Catalysed by indoleamine 2,3-dioxygenase: IDO2.
- Melatonin => Formyl-N-acetyl-5-methoxykynurenamine. Melatonin + Oxygen <=> Formyl-N-acetyl-5-methoxykynurenamine (R03628, EC 1.13.11.52). Catalysed by indoleamine 2,3-dioxygenase: IDO2.
- Melatonin => 6-Hydroxymelatonin. Melatonin + [Reduced NADPH---hemoprotein reductase] + Oxygen <=> 6-Hydroxymelatonin + [Oxidized NADPH---hemoprotein reductase] + H2O (R03629, EC 1.14.14.1). Catalysed by cytochrome P450 family 1 subfamily B1: 112957572.
- Tryptamine => Indole-3-acetaldehyde. Tryptamine + H2O + Oxygen <=> Indole-3-acetaldehyde + Ammonia + Hydrogen peroxide (R02173, EC 1.4.3.22, 1.4.3.4). Catalysed by monoamine oxidase: 112951344, 112951345; diamine oxidase: AOC1 (112956255).

Modules complete in this genome
- Melatonin biosynthesis, animals, tryptophan => serotonin => melatonin (M00037)
- Tryptophan metabolism, tryptophan => kynurenine => 2-aminomuconate (M00038)
